MapMan bin: Protein homeostasis > proteolysis > metallopeptidase activities > FtsH endopeptidase activities > FtsH mitochondrial protease complexes > FtsH3/10 matrix-AAA protease heterodimers
Species: Musa acuminata
Database: MapMan bin assignment (PLAZA 5.0)
Identifier: 19.4.5.8.1.2
Parent bin: Protein homeostasis > proteolysis > metallopeptidase activities > FtsH endopeptidase activities > FtsH mitochondrial protease complexes
Child terms with annotated genes: Protein homeostasis > proteolysis > metallopeptidase activities > FtsH endopeptidase activities > FtsH mitochondrial protease complexes > FtsH3/10 matrix-AAA protease heterodimers > component Fts3/10 (3); Protein homeostasis > proteolysis > metallopeptidase activities > FtsH endopeptidase activities > FtsH mitochondrial protease complexes > FtsH3/10 matrix-AAA protease heterodimers > component prohibitin (2)

Protein homeostasis > proteolysis > metallopeptidase activities > FtsH endopeptidase activities > FtsH mitochondrial protease complexes > FtsH3/10 matrix-AAA protease heterodimers > component Fts3/10 (3):
Ma06_g35250, Ma09_g03350, Ma11_g22410

Protein homeostasis > proteolysis > metallopeptidase activities > FtsH endopeptidase activities > FtsH mitochondrial protease complexes > FtsH3/10 matrix-AAA protease heterodimers > component prohibitin (2):
Ma07_g20010, Ma03_g21070
